serotonin and melatonin biosynthesis

Organism: Solanum pennellii
Source: SpennelliiCyc enzyme list, placed on PMN pathways by enzyme name (computationally predicted pathway/genome database)

Steps:
1. (6R)-L-erythro-5,6,7,8-tetrahydrobiopterin + L-tryptophan + dioxygen => 5-hydroxy-L-tryptophan + 4a-hydroxy-L-erythro-5,6,7,8-tetrahydrobiopterin (EC 1.14.16.4; TRYPTOPHAN-5-MONOOXYGENASE-RXN)
   no enzyme is linked to this step in the database
2. 5-hydroxy-L-tryptophan + H+ => serotonin + CO2 (EC 4.1.1.28; RXN3DJ-170)
   enzyme: 5-hydroxy-L-tryptophan decarboxylase, encoded by Sopen07g028220, Sopen07g028770, Sopen08g007370, Sopen08g022360, Sopen08g022370, Sopen08g022380, Sopen08g022390, Sopen08g022400, Sopen08g022420, Sopen08g022430
3. acetyl-CoA + serotonin => H+ + coenzyme A + N-acetyl-serotonin (EC 2.3.1.87; RXN3DJ-35528)
   no enzyme is linked to this step in the database
4. S-adenosyl-L-methionine + N-acetyl-serotonin => H+ + S-adenosyl-L-homocysteine + melatonin (EC 2.1.1.4; ACETYLSEROTONIN-O-METHYLTRANSFERASE-RXN)
   enzyme: hydroxyindole O-methyltransferase, encoded by Sopen01g053940, Sopen01g053950, Sopen12g004060

Genes (13): Sopen07g028220, Sopen07g028770, Sopen08g007370, Sopen08g022360, Sopen08g022370, Sopen08g022380, Sopen08g022390, Sopen08g022400, Sopen08g022420, Sopen08g022430, Sopen01g053940, Sopen01g053950, Sopen12g004060

Identifier: PWY-6030
Pathway class: Hormone, Neurotransmitter, and Signaling Molecule Biosynthesis
Evidence in the reference record: computational

Summary (from the reference record of this pathway):
Background Serotonin and melatonin are both derived from the amino acid L-tryptophan. Serotonin is a monoamine neurotransmitter found in the CNS and gut. In the CNS, it is causally involved in the regulation of mood, sleep, appetite, memory and learning [PMID 16615082]. Modulation of serotonin at synapses is the modus operandi of several classes of antidepressants. Serotonin in the periphery is expressed in the enterochromaffin cells of the gastrointestinal tract and regulates gut motility. Released from the enterochromaffin cells, it is taken up by platelets and plays a role in primary homeostasis and cell mediated immune responses [PMID 19630576]. Circulating serotonin derived from peripheral tissues is primarily metabolized in the liver to 5-hydroxyindole acetate, which is excreted in the urine, see serotonin degradation. Melatonin is a hormone regulating a number of different physiological functions including sleep induction, circadian rhythm, oxidative stress and immune response [PMID 9674691]. It is synthesized nocturnally in the pineal gland [PMID 20478436]. About this Pathway The biosynthesis of serotonin and melatonin utilize some common reactions starting from L-tryptophan. Tryptophan hydroxylase catalyzes the rate-limiting step of serotonin biosynthesis, the oxidation of L-tryptophan to 5-hydroxy-L-tryptophan [PMID 12379098]. The reaction, which occurs in the presence of molecular oxygen, requires tetrahydrobiopterin as a cofactor. Aromatic L-amino-acid decarboxylase is a pyridoxal 5-phosphate (PLP)-dependent enzyme that catalyzes the decarboxylation of 5-hydroxy-L-tryptophan to the indoleamine serotonin [PMID 1540578]. Serotonin N-acetyltransferase catalyzes the N-acetylation of serotonin to N-acetylserotonin, the rate-limiting step in melatonin synthesis. It is this enzyme which controls the circadian rhythm of melatonin production by the pineal gland. In all vertebrates, enzyme activity is highest at night time and activity decreases very rapidly upon exposure to light [PMID 9238858]. Rhythms in the mammalian pineal gland are set by afferent information derived from the endogenous clock in the hypothalamic suprachiasmatic nucleus (SCN). Acetylserotonin O-methyltransferase is the last enzyme of the melatonin biosynthesis pathway, catalyzing the transfer of a methyl group from S-adenosyl-L-methionine onto N-acetyl-serotonin, to produce melatonin. Melatonin levels are under strong genetic influence and have heterogeneous expression among individuals [PMID 21517957]. Abnormal melatonin synthesis has been reported as a risk factor for a variety of medical conditions, such as diabetes and psychiatric disorders [PMID 18516223].
